KBase model GCF_000953435.1: Histidine metabolism
Organism: Johnevansia muelleri (SeqCode)
10 reactions and 9 genes.
The model file names no subsystems; reactions are grouped by the subsystem or pathway that their identifiers have in BiGG, VMH, KEGG or MetaCyc, so a group may be only a fragment of its pathway.

1. 5-Amino-2-oxopentanoate:2-oxoglutarate aminotransferase (rxn02320_c0), EC 2.6.1.9
   2-Oxoglutarate + L-histidinol-phosphate <-> L-Glutamate + imidazole acetol-phosphate  (cytosol)
   Genes: CEM_RS00090
   KEGG R03243

2. 1-(5-phospho-D-ribosyl)-ATP:diphosphate phospho-alpha-D-ribosyl-transferase (rxn00789_c0), EC 2.4.2.17
   ATP + PRPP -> PPi + H+ + Phosphoribosyl-ATP  (cytosol)
   Genes: CEM_RS01695
   KEGG R01071

3. Phosphoribosyl-ATP pyrophosphohydrolase (rxn02834_c0), EC 3.6.1.31
   H2O + Phosphoribosyl-ATP -> PPi + 2 H+ + Phosphoribosyl-AMP  (cytosol)
   Genes: CEM_RS00735 and CEM_RS00265
   KEGG R04035

4. 1-(5-phospho-D-ribosyl)-AMP 1,6-hydrolase (rxn02835_c0), EC 3.5.4.19
   H2O + Phosphoribosyl-AMP <-> phosphoribosylformiminoaicar-phosphate  (cytosol)
   Genes: CEM_RS00735 and CEM_RS00265
   KEGG R04037

5. N-(5'-Phospho-D-ribosylformimino)-5-amino-1- (5''-phospho-D-ribosyl)-4-imidazolecarboxamide ketol-isomerase (rxn03175_c0), EC 5.3.1.16
   H+ + phosphoribosylformiminoaicar-phosphate <-> phosphoribulosylformimino-AICAR-phosphate  (cytosol)
   Genes: CEM_RS00075
   KEGG R04640

6. Imidazole-glycerol-3-phosphate synthase (rxn03135_c0), EC 2.4.2.-, 4.1.3.-, 4.3.2.10
   L-Glutamine + phosphoribulosylformimino-AICAR-phosphate -> L-Glutamate + 2 H+ + D-erythro-imidazol-glycerol-phosphate + AICAR  (cytosol)
   Genes: CEM_RS00080 and CEM_RS00070
   KEGG R04558

7. D-erythro-1-(Imidazol-4-yl)glycerol 3-phosphate hydro-lyase (rxn02473_c0), EC 4.2.1.19
   D-erythro-imidazol-glycerol-phosphate -> H2O + imidazole acetol-phosphate  (cytosol)
   Genes: CEM_RS00065
   KEGG R03457

8. L-Histidinol-phosphate phosphohydrolase (rxn02160_c0), EC 3.1.3.15
   H2O + L-histidinol-phosphate -> Phosphate + L-Histidinol  (cytosol)
   KEGG R03013

9. L-Histidinol:NAD+ oxidoreductase (rxn02159_c0), EC 1.1.1.23
   NAD + L-Histidinol <-> NADH + H+ + L-Histidinal  (cytosol)
   Genes: CEM_RS01700
   KEGG R03012

10. L-Histidinal:NAD+ oxidoreductase (rxn00863_c0), EC 1.1.1.23
   H2O + NAD + L-Histidinal -> NADH + 2 H+ + L-Histidine  (cytosol)
   Genes: CEM_RS01700
   KEGG R01163